EMBL GEMs Tepidibacillus decaturensis Z9: Glycine and Serine Metabolism
Organism: Tepidibacillus decaturensis Z9
9 reactions and 9 genes.
The model file names no subsystems; reactions are grouped by the subsystem or pathway that their identifiers have in BiGG, VMH, KEGG or MetaCyc, so a group may be only a fragment of its pathway.

1. D-serine dehydrogenase
   NADP+ + D-Serine <=> 2-Aminomalonate semialdehyde + H+ + NADPH  (cytosol)
   Genes: WP_068724228.1

2. L-serine dehydrogenase, EC 1.1.1.276
   NADP+ + L-Serine <=> 2-Aminomalonate semialdehyde + H+ + NADPH  (cytosol)
   Genes: WP_068724228.1

3. Glycerate kinase, EC 2.7.1.31
   ATP + (R)-Glycerate => D-Glycerate 2-phosphate + ADP + H+  (cytosol)
   Genes: WP_068724256.1

4. Phosphoglycerate dehydrogenase, EC 1.1.1.95
   3-Phospho-D-glycerate + NAD+ => 3-Phosphohydroxypyruvate + H+ + NADH  (cytosol)
   Genes: WP_068722481.1 or WP_068726014.1

5. Phosphoserine transaminase, EC 2.6.1.52
   3-Phosphohydroxypyruvate + L-Glutamate => 2-Oxoglutarate + O-Phospho-L-serine  (cytosol)

6. Phosphoserine phosphatase (L-serine), EC 3.1.3.3
   H2O + O-Phospho-L-serine => Phosphate + L-Serine  (cytosol)
   Genes: WP_068722865.1

7. Glycine hydroxymethyltransferase, reversible, EC 2.1.2.1
   L-Serine + 5,6,7,8-Tetrahydrofolate <=> Glycine + H2O + 5,10-Methylenetetrahydrofolate  (cytosol)
   Genes: WP_068726651.1

8. Glycine C-acetyltransferase, EC 2.3.1.37
   Acetyl-CoA + Glycine <=> L-2-Amino-3-oxobutanoate + CoA  (cytosol)
   Genes: WP_068725000.1

9. L-serine deaminase, EC 4.3.1.19
   L-Serine => Ammonium + Pyruvate  (cytosol)
   Genes: WP_068724533.1 and WP_068724536.1